MapMan bin: RNA biosynthesis > organelle machinery > RNA polymerase activities > plastid-encoded RNA polymerase (PEP) complex > essential co-factor components > component PAP1/TAC3
Species: Secale cereale
Database: MapMan bin assignment (PLAZA 5.0)
Identifier: 15.6.1.2.2.1
Parent bin: RNA biosynthesis > organelle machinery > RNA polymerase activities > plastid-encoded RNA polymerase (PEP) complex > essential co-factor components

Genes assigned to this bin (1):
- GWHGASIY002037
